Organism: Calyptomena viridis. Proteins placed by automatic annotation (unreviewed entries).

Sub-pathway: D-fructose 6-phosphate from N-acetylneuraminate
Step 4 of 5: N-acetylglucosamine-6-phosphate deacetylase (EC 3.5.1.25). Genes: Amdhd2 (CALVIR_R11401, A0A851CEK4)
  N-acetyl-D-glucosamine 6-phosphate + H2O = D-glucosamine 6-phosphate + acetate [RHEA:22936]

Pathway: N-acetylneuraminate degradation (amino-sugar metabolism) in Calyptomena viridis.
